Organism: Dickeya chrysanthemi Ech1591. Proteins placed by automatic annotation (unreviewed entries).

Sub-pathway: (S)-malate from isocitrate
Step 2 of 2: malate synthase (EC 2.3.3.9). Genes: Dd1591_0365 (C6CI09)
  glyoxylate + acetyl-CoA + H2O = (S)-malate + CoA + H(+) [RHEA:18181]

Pathway: glyoxylate cycle (carbohydrate metabolism) in Dickeya chrysanthemi Ech1591.
